2758443.3 (emmamglass/ProbioticsAndWomensHealth): Methane metabolism
Organism: Mixta mediterraneensis
11 reactions and 21 genes.
The model file names no subsystems; reactions are grouped by the subsystem or pathway that their identifiers have in BiGG, VMH, KEGG or MetaCyc, so a group may be only a fragment of its pathway.
The model names genes by KEGG entries, such as plf:PANA5342_0694. These are probably homologs, not this organism's own genes.

1. Fructose-Bisphosphate Aldolase, Putative (rxn31335_c), EC 4.1.2.13
   Glyceraldehyde3-phosphate + Glycerone-phosphate <=> D-fructose-1,6-bisphosphate  (cytosol)
   Genes: plf:PANA5342_0694 or pam:PANA_3203 or pam:PANA_2380 or pao:Pat9b_3373 or pans:FCN45_12675

2. Fructose-1,6-Bisphosphatase, Putative / D-Fructose-1,6-Bisphosphate 1-Phosphohydrolase, Putative / Fbpase, Putative (rxn31218_c), EC 3.1.3.11
   H2O + D-fructose-1,6-bisphosphate <=> Phosphate + D-fructose-6-phosphate  (cytosol)
   Genes: pagc:BEE12_06235 or pans:FCN45_17030

3. D-Arabino-Hex-3-Ulose-6-Phosphate Isomerase (rxn03644_c), EC 5.3.1.27
   D-arabino-6-Phospho-hex-3-ulose <=> D-fructose-6-phosphate  (cytosol)
   Genes: sof:NCTC11214_04390

4. Phosphofructokinase (rxn34257_c), EC 2.7.1.11
   ATP + D-fructose-6-phosphate <=> ADP + H+ + D-fructose-1,6-bisphosphate  (cytosol)
   Genes: pdis:D8B20_16865

5. 5,10-methylenetetrahydromethanopterin:glycine hydroxymethyltransferase (rxn15964_c), EC 2.1.2.-, 2.1.2.1
   H4MPT + L-Serine <=> 5,10-Methylenetetrahydromethanopterin + H2O + Glycine  (cytosol)
   Genes: aji:C0Z10_10315 or kln:LH22_07805

6. rxn07849 (rxn07849_c), EC 1.2.99.5
   Formylmethanofuran + H2O <=> Methanofuran + Formate  (cytosol)
   Genes: mhi:Mhar_0798 or afg:AFULGI_00004370

7. S-FORMYLGLUTATHIONE-HYDROLASE-RXN (rxn38706_c), EC 3.1.2.12
   S-Formylglutathione + H2O <=> GSH + Formate + H+  (cytosol)
   Genes: pey:EE896_06515

8. Formate dehydrogenase (NADP+) (rxn33750_c), EC 1.17.1.10, 1.2.1.43
   NADP + Formate => NADPH + CO2  (cytosol)
   Genes: gem:GM21_0673 or daf:Desaf_1699

9. RXN-2962 (rxn38970_c), EC 1.-.-.-, 1.1.1.284
   S-(Hydroxymethyl)glutathione + NAD <=> NADH + H+ + S-Formylglutathione  (cytosol)
   Genes: ccb:Clocel_3267 or pam:PANA_2547 or scl:sce0475

10. L-glutamate:coenzyme gamma-F420-2 (ADP-forming) (rxn16238_c), EC 6.3.2.32
   Coenzyme F420 + ATP + L-Glutamate => 5-O-({[(2S)-1-{[(1S)-1-carboxylato-4-{[(1S)-1-carboxylato-4-{[(1S)-1,3-dicarboxylatopropyl]amino}-4-oxobutyl]amino}-4-oxobutyl]amino}-1-oxopropan-2-yl]oxy}phosphinato)-1-deoxy-1-(8-hydroxy-2,4-dioxo-2H-pyrimido[4,5-b]quinolin-3-id-10(4H)-yl)-D-ribitol + ADP + Phosphate + H+  (cytosol)
   Genes: cman:A9D14_02485

11. (2S)-Lactyl-2-Diphospho-5'-Guanosine:7,8-Didemethyl-8-Hydroxy-5-Deazariboflavin Lactylphosphotransferase (rxn16235_c), EC 2.7.8.28
   7,8-didemethyl-8-hydroxy-5-deazariboflavin + lactyl-(2)-diphospho-(5')-guanosine => 10-[(2S,3S,4R)-5-{[(1S)-1-carboxylatoethyl phosphonato]oxy}-2,3,4-trihydroxypentyl]-8-hydroxy- 2,4-dioxo-2H,3H,4H,10H-pyrimido[4,5-b]quinolin-3-ide + H+ + GMP  (cytosol)
   Genes: mew:MSWAN_0206